EIF5A hypusination in Gonium pectorale

Class: Protein modification. Proteins placed by automatic annotation (unreviewed entries).

Member: deoxyhypusine monooxygenase (EC 1.14.99.29). Genes: GPECTOR_11g165 (A0A150GPG1)
  [eIF5A protein]-deoxyhypusine + AH2 + O2 = [eIF5A protein]-hypusine + A + H2O [RHEA:14101]
